16bestgem Saccharina japonica: L-arginine biosynthesis I (via L-ornithine)
Organism: Saccharina japonica
4 reactions and 11 genes.

1. Carbon-dioxide:L-glutamine amido-ligase (ADP-forming, (CARBPSYN-RXN)
   2 ATP + L-glutamine + hydrogencarbonate + H2O → L-glutamate + carbamoyl phosphate + 2 ADP + phosphate + 2 H+  (cytosol)
   Genes: (SJ13851 and SJ13852) or (SJ17851) or (SJ11195) or (SJ13852) or (SJ04236) or (SJ15949)

2. Carbamoyl-phosphate:L-ornithine carbamoyltransferase (ORNCARBAMTRANSFER-RXN)
   L-ornithine + carbamoyl phosphate ⇌ H+ + L-citrulline + phosphate  (cytosol)
   Genes: (SJ18541) or (SJ07036)

3. L-Citrulline:L-aspartate ligase (AMP-forming) (ARGSUCCINSYN-RXN)
   L-aspartate + L-citrulline + ATP → H+ + L-arginino-succinate + diphosphate + AMP  (cytosol)
   Genes: SJ10377

4. N-(L-Argininosuccinate) arginie-lyase (ARGSUCCINLYA-RXN)
   L-arginino-succinate ⇌ L-arginine + fumarate  (cytosol)
   Genes: (SJ20639) or (SJ07033)

Genes: SJ20639, SJ07033, SJ10377, SJ13851, SJ13852, SJ17851, SJ11195, SJ04236, SJ15949, SJ18541, SJ07036